A KEGG organism pathway
Organism: Kitasatospora albolonga (Prokaryotes > Bacteria > Actinomycetota > Kitasatospora)
Derived from the reference map by orthology, which does not show that the pathway is active here.

[Reactions]
- Dolichyl phosphate D-mannose + [Protein]-L-serine => (Man)1 (Ser/Thr)1. Dolichyl phosphate D-mannose + [Protein]-L-serine <=> Dolichyl phosphate + G13027 (R07620, EC 2.4.1.109). Catalysed by dolichyl-phosphate-mannose-protein mannosyltransferase: B7C62_12810.

The pathway described above: Mannose type O-glycan biosynthesis - Kitasatospora albolonga
KEGG pathway kab00515
Class: Metabolism > Glycan biosynthesis and metabolism
